MapMan bin: Lipid metabolism > sphingolipid biosynthesis > glycosylinositol phosphorylceramide (GIPC) biosynthesis > inositol phosphorylceramide glucuronosyltransferase (IPUT1)
Species: Trochodendron aralioides
Database: MapMan bin assignment (PLAZA 5.0)
Identifier: 5.4.14.2
Parent bin: Lipid metabolism > sphingolipid biosynthesis > glycosylinositol phosphorylceramide (GIPC) biosynthesis

Genes assigned to this bin (2):
- TAR636G0278
- TAR365G0429
